Chromatin organisation > nucleosome remodeling > ISWI chromatin remodeling complexes > ISWI-CDM complex
Davidia involucrata, MapMan bin assignment (PLAZA 5.0)

Identifier: 12.4.2.2
Parent bin: Chromatin organisation > nucleosome remodeling > ISWI chromatin remodeling complexes
Child terms with annotated genes: Chromatin organisation > nucleosome remodeling > ISWI chromatin remodeling complexes > ISWI-CDM complex > component DDP (6); Chromatin organisation > nucleosome remodeling > ISWI chromatin remodeling complexes > ISWI-CDM complex > component MSI3 (1)

Chromatin organisation > nucleosome remodeling > ISWI chromatin remodeling complexes > ISWI-CDM complex > component DDP (6):
- Dinv29413
- Dinv12534
- Dinv36206
- Dinv12537
- Dinv22150
- Dinv29412

Chromatin organisation > nucleosome remodeling > ISWI chromatin remodeling complexes > ISWI-CDM complex > component MSI3 (1):
- Dinv14105
